Fatty acid synthesis in Yersinia rohdei ATCC 43380
Subsystem of AGORA2 Yersinia rohdei ATCC 43380, a genome-scale metabolic model of Yersinia rohdei ATCC 43380, version 2.01. It holds 122 reactions and 17 genes.

reaction | equation | compartment | EC | gene rule | PMID
EAR121x: enoyl-[acyl-carrier-protein] reductase (NADH) (n-C12:1) | H+ + NADH + trans-3-cis-5-dodecenoyl-[acyl-carrier protein] -> cis-dodec-5-enoyl-[acyl-carrier protein] (n-C12:1) + NAD+ | cytosol | 1.3.1.9 | - | -
3OAS141: 3-oxoacyl-[acyl-carrier-protein] synthase (n-C14:1) | cis-dodec-5-enoyl-[acyl-carrier protein] (n-C12:1) + H+ + Malonyl-[acyl-carrier protein] -> 3-oxo-cis-myristol-7-eoyl-[acyl-carrier protein] + acyl carrier protein + CO2 | cytosol | 2.3.1.41 | - | -
FAS140ACPrev: Fatty-acyl-ACP synthase (n-C14:0ACP), reversed | acyl carrier protein + CO2 + H2O + Myristoyl-ACP (n-C14:0ACP) + 2 NADP+ -> Dodecanoyl-ACP (n-C12:0ACP) + 3 H+ + Malonyl-[acyl-carrier protein] + 2 NADPH | cytosol | - | - | -
3OAS140: 3-oxoacyl-[acyl-carrier-protein] synthase (n-C14:0) | Dodecanoyl-ACP (n-C12:0ACP) + H+ + Malonyl-[acyl-carrier protein] -> 3-Oxotetradecanoyl-[acyl-carrier protein] + acyl carrier protein + CO2 | cytosol | 2.3.1.41 | (g.2092.peg.2121 and (g.2092.peg.3499 or g.2092.peg.2356 or g.2092.peg.715)) or g.2092.peg.1152 | -
3OAR140: 3-oxoacyl-[acyl-carrier-protein] reductase (n-C14:0) | 3-Oxotetradecanoyl-[acyl-carrier protein] + H+ + NADPH <-> (R)-3-Hydroxytetradecanoyl-[acyl-carrier protein] + NADP+ | cytosol | 1.1.1.100 | g.2092.peg.2066 or g.2092.peg.3540 or g.2092.peg.2574 or g.2092.peg.1979 or g.2092.peg.267 | -
3HAD140: 3-hydroxyacyl-[acyl-carrier-protein] dehydratase (n-C14:0) | (R)-3-Hydroxytetradecanoyl-[acyl-carrier protein] -> H2O + trans-Tetradec-2-enoyl-[acyl-carrier protein] | cytosol | 4.2.1.59 | g.2092.peg.3319 | -
3OAS100: 3-oxoacyl-[acyl-carrier-protein] synthase (n-C10:0) | H+ + Malonyl-[acyl-carrier protein] + Octanoyl-ACP (n-C8:0ACP) -> 3-Oxodecanoyl-[acyl-carrier protein] + acyl carrier protein + CO2 | cytosol | 2.3.1.41 | ((g.2092.peg.715 or g.2092.peg.2356 or g.2092.peg.3499) and g.2092.peg.2121) or g.2092.peg.1152 | -
3OAR100: 3-oxoacyl-[acyl-carrier-protein] reductase (n-C10:0) | 3-Oxodecanoyl-[acyl-carrier protein] + H+ + NADPH <-> (R)-3-Hydroxydecanoyl-[acyl-carrier protein] + NADP+ | cytosol | 1.1.1.100 | g.2092.peg.3540 or g.2092.peg.2066 or g.2092.peg.2574 or g.2092.peg.267 or g.2092.peg.1979 | -
3HAD100: 3-hydroxyacyl-[acyl-carrier-protein] dehydratase (n-C10:0) | (R)-3-Hydroxydecanoyl-[acyl-carrier protein] -> H2O + trans-Dec-2-enoyl-[acyl-carrier protein] | cytosol | 4.2.1.59 | g.2092.peg.3319 or g.2092.peg.3319 | -
3OAS10M11: 10-methyl-undecanoyl-ACPmalonyl-[acyl-carrier-protein] C-acyltransferase (decarboxylating) | 10-methyl-undecanoyl-ACP + H+ + Malonyl-[acyl-carrier protein] -> 12-methyl-3-oxo-tridecanoyl-ACP + acyl carrier protein + CO2 | cytosol | 2.3.1.41 | g.2092.peg.2121 and (g.2092.peg.715 or g.2092.peg.3499 or g.2092.peg.2356) | -
3OAR12M13: 12-methyl-3-oxo-tridecanoyl-ACPNADP+ oxidoreductase | 12-methyl-3-oxo-tridecanoyl-ACP + H+ + NADPH <-> 12-methyl-3-hydroxy-tridecanoyl-ACP + NADP+ | cytosol | 1.1.1.100 | g.2092.peg.1979 or g.2092.peg.267 or g.2092.peg.2574 or g.2092.peg.2066 or g.2092.peg.3540 | -
3OAS10M12: 10-methyl-dodecanoyl-ACPmalonyl-[acyl-carrier-protein] C-acyltransferase (decarboxylating) | 10-methyl-dodecanoyl-ACP + H+ + Malonyl-[acyl-carrier protein] -> 12-methyl-3-oxo-tetra-decanoyl-ACP + acyl carrier protein + CO2 | cytosol | 2.3.1.41 | (g.2092.peg.715 or g.2092.peg.2356 or g.2092.peg.3499) and g.2092.peg.2121 | -
3OAR12M14: 12-methyl-3-oxo-tetra-decanoyl-ACPNADP+ oxidoreductase | 12-methyl-3-oxo-tetra-decanoyl-ACP + H+ + NADPH <-> 12-methyl-3-hydroxy-tetra-decanoyl-ACP + NADP+ | cytosol | 1.1.1.100 | g.2092.peg.2066 or g.2092.peg.3540 or g.2092.peg.2574 or g.2092.peg.1979 or g.2092.peg.267 | -
3HAD12M14: 12-methyl-3-hydroxy-tetra-decanoyl-ACP hydro-lyase | 12-methyl-3-hydroxy-tetra-decanoyl-ACP -> 12-methyl-trans-tetra-dec-2-enoyl-ACP + H2O | cytosol | 4.2.1.59 | - | -
EAR12M14x: 12-methyl-trans-tetra-dec-2-enoyl-ACPNAD+ oxidoreductase (A-specific) | 12-methyl-trans-tetra-dec-2-enoyl-ACP + H+ + NADH -> 12-methyl-tetra-decanoyl-ACP + NAD+ | cytosol | 1.3.1.9 | - | -
3OAS12M14: 12-methyl-tetra-decanoyl-ACPmalonyl-[acyl-carrier-protein] C-acyltransferase (decarboxylating) | 12-methyl-tetra-decanoyl-ACP + H+ + Malonyl-[acyl-carrier protein] -> 14-methyl-3-oxo-hexa-decanoyl-ACP + acyl carrier protein + CO2 | cytosol | 2.3.1.41 | g.2092.peg.2121 and (g.2092.peg.715 or g.2092.peg.3499 or g.2092.peg.2356) | -
3OAR14M16: 14-methyl-3-oxo-hexa-decanoyl-ACPNADP+ oxidoreductase | 14-methyl-3-oxo-hexa-decanoyl-ACP + H+ + NADPH <-> 14-methyl-3-hydroxy-hexa-decanoyl-ACP + NADP+ | cytosol | 1.1.1.100 | g.2092.peg.3540 or g.2092.peg.2066 or g.2092.peg.2574 or g.2092.peg.267 or g.2092.peg.1979 | -
3HAD14M16: 14-methyl-3-hydroxy-hexa-decanoyl-ACP hydro-lyase | 14-methyl-3-hydroxy-hexa-decanoyl-ACP -> 14-methyl-trans-hexa-dec-2-enoyl-ACP + H2O | cytosol | 4.2.1.59 | - | -
EAR14M16: 14mtpalm2eACP[c][e]:nad[c]P+ oxidoreductase (A-specific) | 14-methyl-trans-hexa-dec-2-enoyl-ACP + H+ + NADPH -> 14-methyl-hexa-decanoyl-ACP + NADP+ | cytosol | 1.3.1.10 | - | -
3OAS11M12: 11-methyl-dodecanoyl-ACPmalonyl-[acyl-carrier-protein] C-acyltransferase (decarboxylating) | 11-methyl-dodecanoyl-ACP + H+ + Malonyl-[acyl-carrier protein] -> 13-methyl-3-oxo-tetra-decanoyl-ACP + acyl carrier protein + CO2 | cytosol | 2.3.1.41 | (g.2092.peg.715 or g.2092.peg.3499 or g.2092.peg.2356) and g.2092.peg.2121 | -
3OAR13M14: 13-methyl-3-oxo-tetra-decanoyl-ACPNADP+ oxidoreductase | 13-methyl-3-oxo-tetra-decanoyl-ACP + H+ + NADPH <-> 13-methyl-3-hydroxy-tetra-decanoyl-ACP + NADP+ | cytosol | 1.1.1.100 | g.2092.peg.2574 or g.2092.peg.267 or g.2092.peg.1979 or g.2092.peg.3540 or g.2092.peg.2066 | -
3HAD13M14: 13-methyl-3-hydroxy-tetra-decanoyl-ACP hydro-lyase | 13-methyl-3-hydroxy-tetra-decanoyl-ACP -> 13-methyl-trans-tetra-dec-2-enoyl-ACP + H2O | cytosol | 4.2.1.59 | - | -
EAR13M14x: 13-methyl-trans-tetra-dec-2-enoyl-ACPNAD+ oxidoreductase (A-specific) | 13-methyl-trans-tetra-dec-2-enoyl-ACP + H+ + NADH -> 13-methyl-tetra-decanoyl-ACP + NAD+ | cytosol | 1.3.1.9 | - | -
3OAS13M14: 13-methyl-tetra-decanoyl-ACPmalonyl-[acyl-carrier-protein] C-acyltransferase (decarboxylating) | 13-methyl-tetra-decanoyl-ACP + H+ + Malonyl-[acyl-carrier protein] -> 15-methyl-3-oxo-hexa-decanoyl-ACP + acyl carrier protein + CO2 | cytosol | 2.3.1.41 | g.2092.peg.2121 and (g.2092.peg.2356 or g.2092.peg.3499 or g.2092.peg.715) | -
3OAR15M16: 15-methyl-3-oxo-hexa-decanoyl-ACPNADP+ oxidoreductase | 15-methyl-3-oxo-hexa-decanoyl-ACP + H+ + NADPH <-> 15-methyl-3-hydroxy-hexa-decanoyl-ACP + NADP+ | cytosol | 1.1.1.100 | g.2092.peg.2066 or g.2092.peg.3540 or g.2092.peg.2574 or g.2092.peg.1979 or g.2092.peg.267 | -
3HAD15M16: 15-methyl-3-hydroxy-hexa-decanoyl-ACP hydro-lyase | 15-methyl-3-hydroxy-hexa-decanoyl-ACP -> 15-methyl-trans-hexa-dec-2-enoyl-ACP + H2O | cytosol | 4.2.1.59 | - | -
EAR15M16x: 15-methyl-trans-hexa-dec-2-enoyl-ACPNAD+ oxidoreductase (A-specific) | 15-methyl-trans-hexa-dec-2-enoyl-ACP + H+ + NADH -> 15-methyl-hexa-decanoyl-ACP + NAD+ | cytosol | 1.3.1.9 | - | -
3OAS120: 3-oxoacyl-[acyl-carrier-protein] synthase (n-C12:0) | Decanoyl-ACP (n-C10:0ACP) + H+ + Malonyl-[acyl-carrier protein] -> 3-Oxododecanoyl-[acyl-carrier protein] + acyl carrier protein + CO2 | cytosol | 2.3.1.41 | (g.2092.peg.2121 and (g.2092.peg.3499 or g.2092.peg.2356 or g.2092.peg.715)) or g.2092.peg.1152 | -
3OAR120: 3-oxoacyl-[acyl-carrier-protein] reductase (n-C12:0) | 3-Oxododecanoyl-[acyl-carrier protein] + H+ + NADPH <-> (R)-3-Hydroxydodecanoyl-[acyl-carrier protein] + NADP+ | cytosol | 1.1.1.100 | g.2092.peg.3540 or g.2092.peg.2066 or g.2092.peg.2574 or g.2092.peg.267 or g.2092.peg.1979 | -
3HAD120: 3-hydroxyacyl-[acyl-carrier-protein] dehydratase (n-C12:0) | (R)-3-Hydroxydodecanoyl-[acyl-carrier protein] -> H2O + trans-Dodec-2-enoyl-[acyl-carrier protein] | cytosol | 4.2.1.59 | g.2092.peg.3319 or g.2092.peg.3319 | -
3OAS121: 3-oxoacyl-[acyl-carrier-protein] synthase (n-C12:1) | cis-dec-3-enoyl-[acyl-carrier protein] (n-C10:1) + H+ + Malonyl-[acyl-carrier protein] -> 3-oxo-cis-dodec-5-enoyl-[acyl-carrier protein] + acyl carrier protein + CO2 | cytosol | 2.3.1.41 | - | -
3OAS12M13: 12-methyl-tridecanoyl-ACPmalonyl-[acyl-carrier-protein] C-acyltransferase (decarboxylating) | 12-methyl-tridecanoyl-ACP + H+ + Malonyl-[acyl-carrier protein] -> 14-methyl-3-oxo-pentadecanoyl-ACP + acyl carrier protein + CO2 | cytosol | 2.3.1.41 | (g.2092.peg.2356 or g.2092.peg.3499 or g.2092.peg.715) and g.2092.peg.2121 | -
3OAR14M15: 14-methyl-3-oxo-pentadecanoyl-ACPNADP+ oxidoreductase | 14-methyl-3-oxo-pentadecanoyl-ACP + H+ + NADPH <-> 14-methyl-3-hydroxy-pentadecanoyl-ACP + NADP+ | cytosol | 1.1.1.100 | g.2092.peg.2066 or g.2092.peg.3540 or g.2092.peg.1979 or g.2092.peg.267 or g.2092.peg.2574 | -
3OAS160: 3-oxoacyl-[acyl-carrier-protein] synthase (n-C16:0) | H+ + Malonyl-[acyl-carrier protein] + Myristoyl-ACP (n-C14:0ACP) -> 3-Oxohexadecanoyl-[acyl-carrier protein] + acyl carrier protein + CO2 | cytosol | 2.3.1.41 | (g.2092.peg.2121 and (g.2092.peg.2356 or g.2092.peg.3499 or g.2092.peg.715)) or g.2092.peg.1152 | -
3OAR160: 3-oxoacyl-[acyl-carrier-protein] reductase (n-C16:0) | 3-Oxohexadecanoyl-[acyl-carrier protein] + H+ + NADPH <-> R-3-hydroxypalmitoyl-[acyl-carrier protein] + NADP+ | cytosol | 1.1.1.100 | g.2092.peg.2574 or g.2092.peg.1979 or g.2092.peg.267 or g.2092.peg.2066 or g.2092.peg.3540 | -
3HAD160: 3-hydroxyacyl-[acyl-carrier-protein] dehydratase (n-C16:0) | R-3-hydroxypalmitoyl-[acyl-carrier protein] -> H2O + trans-Hexadec-2-enoyl-[acyl-carrier protein] | cytosol | 4.2.1.59 | g.2092.peg.3319 | -
3OAS161: 3-oxoacyl-[acyl-carrier-protein] synthase (n-C16:1) | H+ + Malonyl-[acyl-carrier protein] + cis-tetradec-7-enoyl-[acyl-carrier protein] (n-C14:1) -> 3-oxo-cis-palm-9-eoyl-[acyl-carrier protein] + acyl carrier protein + CO2 | cytosol | 2.3.1.41 | - | -
3OAS180: 3-oxoacyl-[acyl-carrier-protein] synthase (n-C18:0) | H+ + Malonyl-[acyl-carrier protein] + Palmitoyl-ACP (n-C16:0ACP) -> 3-Oxooctadecanoyl-[acyl-carrier protein] + acyl carrier protein + CO2 | cytosol | 2.3.1.41 | g.2092.peg.2121 and (g.2092.peg.3499 or g.2092.peg.2356 or g.2092.peg.715) | -
3OAR180: 3-oxoacyl-[acyl-carrier-protein] reductase (n-C18:0) | 3-Oxooctadecanoyl-[acyl-carrier protein] + H+ + NADPH <-> (R)-3-Hydroxyoctadecanoyl-[acyl-carrier protein] + NADP+ | cytosol | 1.1.1.100 | g.2092.peg.2066 or g.2092.peg.3540 or g.2092.peg.1979 or g.2092.peg.267 or g.2092.peg.2574 | -
3OAS181: 3-oxoacyl-[acyl-carrier-protein] synthase (n-C18:1) | H+ + cis-hexadec-9-enoyl-[acyl-carrier protein] (n-C16:1) + Malonyl-[acyl-carrier protein] -> 3-oxo-cis-vacc-11-enoyl-[acyl-carrier protein] + acyl carrier protein + CO2 | cytosol | 2.3.1.41 | - | -
3OAS2M3: 2-methylpropionyl-ACPmalonyl-[acyl-carrier-protein] C-acyltransferase (decarboxylating) | 2-methylpropionyl-ACP,isobutyryl-ACP + H+ + Malonyl-[acyl-carrier protein] -> 4-methyl-3-oxo-pentanoyl-ACP + acyl carrier protein + CO2 | cytosol | 2.3.1.41 | (g.2092.peg.715 or g.2092.peg.3499 or g.2092.peg.2356) and g.2092.peg.2121 | -
3OAR4M5: 4-methyl-3-oxo-pentanoyl-ACPNADP+ oxidoreductase | 4-methyl-3-oxo-pentanoyl-ACP + H+ + NADPH <-> 4-methyl-3-hydroxy-pentanoyl-ACP + NADP+ | cytosol | 1.1.1.100 | g.2092.peg.2574 or g.2092.peg.267 or g.2092.peg.1979 or g.2092.peg.3540 or g.2092.peg.2066 | -
3OAS3M4: 3-methylbutanoyl-ACPmalonyl-[acyl-carrier-protein] C-acyltransferase (decarboxylating) | 3-methylbutanoyl-ACP,isovaleryl-ACP + H+ + Malonyl-[acyl-carrier protein] -> 5-methyl-3-oxo-hexanoyl-ACP + acyl carrier protein + CO2 | cytosol | 2.3.1.41 | (g.2092.peg.715 or g.2092.peg.3499 or g.2092.peg.2356) and g.2092.peg.2121 | -
3OAR5M6: 5-methyl-3-oxo-hexanoyl-ACPNADP+ oxidoreductase | 5-methyl-3-oxo-hexanoyl-ACP + H+ + NADPH <-> 5-methyl-3-hydroxy-hexanoyl-ACP + NADP+ | cytosol | 1.1.1.100 | g.2092.peg.267 or g.2092.peg.1979 or g.2092.peg.2574 or g.2092.peg.3540 or g.2092.peg.2066 | -
3HAD5M6: 5-methyl-3-hydroxy-hexanoyl-ACP hydro-lyase | 5-methyl-3-hydroxy-hexanoyl-ACP -> 5-methyl-trans-hex-2-enoyl-ACP + H2O | cytosol | 4.2.1.59 | - | -
EAR5M6x: 5-methyl-trans-hex-2-enoyl-ACPNAD+ oxidoreductase (A-specific) | 5-methyl-trans-hex-2-enoyl-ACP + H+ + NADH -> 5-methyl-hexanoyl-ACP + NAD+ | cytosol | 1.3.1.9 | - | -
3OAS5M6: 5-methyl-hexanoyl-ACPmalonyl-[acyl-carrier-protein] C-acyltransferase (decarboxylating) | 5-methyl-hexanoyl-ACP + H+ + Malonyl-[acyl-carrier protein] -> 7-methyl-3-oxo-octanoyl-ACP + acyl carrier protein + CO2 | cytosol | 2.3.1.41 | g.2092.peg.2121 and (g.2092.peg.2356 or g.2092.peg.3499 or g.2092.peg.715) | -
3OAR7M8: 7-methyl-3-oxo-octanoyl-ACPNADP+ oxidoreductase | 7-methyl-3-oxo-octanoyl-ACP + H+ + NADPH <-> 7-methyl-3-hydroxy-octanoyl-ACP + NADP+ | cytosol | 1.1.1.100 | g.2092.peg.1979 or g.2092.peg.267 or g.2092.peg.2574 or g.2092.peg.2066 or g.2092.peg.3540 | -
3HAD7M8: 7-methyl-3-hydroxy-octanoyl-ACP hydro-lyase | 7-methyl-3-hydroxy-octanoyl-ACP -> 7-methyl-trans-oct-2-enoyl-ACP + H2O | cytosol | 4.2.1.59 | - | -
EAR7M8x: 7-methyl-trans-oct-2-enoyl-ACPNAD+ oxidoreductase (A-specific) | 7-methyl-trans-oct-2-enoyl-ACP + H+ + NADH -> 7-methyl-octanoyl-ACP + NAD+ | cytosol | 1.3.1.9 | - | -
3OAS7M8: 7-methyl-octanoyl-ACPmalonyl-[acyl-carrier-protein] C-acyltransferase (decarboxylating) | 7-methyl-octanoyl-ACP + H+ + Malonyl-[acyl-carrier protein] -> 9-methyl-3-oxo-decanoyl-ACP + acyl carrier protein + CO2 | cytosol | 2.3.1.41 | (g.2092.peg.715 or g.2092.peg.2356 or g.2092.peg.3499) and g.2092.peg.2121 | -
3OAR9M10: 9-methyl-3-oxo-decanoyl-ACPNADP+ oxidoreductase | 9-methyl-3-oxo-decanoyl-ACP + H+ + NADPH <-> 9-methyl-3-hydroxy-decanoyl-ACP + NADP+ | cytosol | 1.1.1.100 | g.2092.peg.2574 or g.2092.peg.1979 or g.2092.peg.267 or g.2092.peg.2066 or g.2092.peg.3540 | -
3HAD9M10: 9-methyl-3-hydroxy-decanoyl-ACP hydro-lyase | 9-methyl-3-hydroxy-decanoyl-ACP -> 9-methyl-trans-dec-2-enoyl-ACP + H2O | cytosol | 4.2.1.59 | - | -
EAR9M10x: 9-methyl-trans-dec-2-enoyl-ACPNAD+ oxidoreductase (A-specific) | 9-methyl-trans-dec-2-enoyl-ACP + H+ + NADH -> 9-methyl-decanoyl-ACP + NAD+ | cytosol | 1.3.1.9 | - | -
3OAS9M10: 9-methyl-decanoyl-ACPmalonyl-[acyl-carrier-protein] C-acyltransferase (decarboxylating) | 9-methyl-decanoyl-ACP + H+ + Malonyl-[acyl-carrier protein] -> 11-methyl-3-oxo-dodecanoyl-ACP + acyl carrier protein + CO2 | cytosol | 2.3.1.41 | (g.2092.peg.2356 or g.2092.peg.3499 or g.2092.peg.715) and g.2092.peg.2121 | -
3OAR11M12: 11-methyl-3-oxo-dodecanoyl-ACPNADP+ oxidoreductase | 11-methyl-3-oxo-dodecanoyl-ACP + H+ + NADPH <-> 11-methyl-3-hydroxy-dodecanoyl-ACP + NADP+ | cytosol | 1.1.1.100 | g.2092.peg.2574 or g.2092.peg.267 or g.2092.peg.1979 or g.2092.peg.3540 or g.2092.peg.2066 | -
3HAD11M12: 11-methyl-3-hydroxy-dodecanoyl-ACP hydro-lyase | 11-methyl-3-hydroxy-dodecanoyl-ACP -> 11-methyl-trans-dodec-2-enoyl-ACP + H2O | cytosol | 4.2.1.59 | - | -
EAR11M12x: 11-methyl-trans-dodec-2-enoyl-ACPNAD+ oxidoreductase (A-specific) | 11-methyl-trans-dodec-2-enoyl-ACP + H+ + NADH -> 11-methyl-dodecanoyl-ACP + NAD+ | cytosol | 1.3.1.9 | - | -
3OAS4M3O6: 4-methyl-3-oxo-hexanoyl-ACPmalonyl-[acyl-carrier-protein] C-acyltransferase (decarboxylating) | 2-methylbutanoyl-ACP,2-methylbutyryl-ACP + H+ + Malonyl-[acyl-carrier protein] -> 4-methyl-3-oxo-hexanoyl-ACP + acyl carrier protein + CO2 | cytosol | 2.3.1.41 | g.2092.peg.2121 and (g.2092.peg.3499 or g.2092.peg.2356 or g.2092.peg.715) | -
3OAR4M6: 4-methyl-3-oxo-hexanoyl-ACPNADP+ oxidoreductase | 4-methyl-3-oxo-hexanoyl-ACP + H+ + NADPH <-> 4-methyl-3-hydroxy-hexanoyl-ACP + NADP+ | cytosol | 1.1.1.100 | g.2092.peg.1979 or g.2092.peg.267 or g.2092.peg.2574 or g.2092.peg.2066 or g.2092.peg.3540 | -
3HAD4M6: 4-methyl-3-hydroxy-hexanoyl-ACP hydro-lyase | 4-methyl-3-hydroxy-hexanoyl-ACP -> 4-methyl-trans-hex-2-enoyl-ACP + H2O | cytosol | 4.2.1.59 | - | -
EAR4M6: 4mthex2eACP[c][e]:nad[c]P+ oxidoreductase (A-specific) | 4-methyl-trans-hex-2-enoyl-ACP + H+ + NADPH -> 4-methyl-hexanoyl-ACP + NADP+ | cytosol | 1.3.1.10 | - | -
3OAS4M6: 4-methyl-hexanoyl-ACPmalonyl-[acyl-carrier-protein] C-acyltransferase (decarboxylating) | 4-methyl-hexanoyl-ACP + H+ + Malonyl-[acyl-carrier protein] -> 6-methyl-3-oxo-octanoyl-ACP + acyl carrier protein + CO2 | cytosol | 2.3.1.41 | g.2092.peg.2121 and (g.2092.peg.2356 or g.2092.peg.3499 or g.2092.peg.715) | -
3OAR6M8: 6-methyl-3-oxo-octanoyl-ACPNADP+ oxidoreductase | 6-methyl-3-oxo-octanoyl-ACP + H+ + NADPH <-> 6-methyl-3-hydroxy-octanoyl-ACP + NADP+ | cytosol | 1.1.1.100 | g.2092.peg.2066 or g.2092.peg.3540 or g.2092.peg.2574 or g.2092.peg.1979 or g.2092.peg.267 | -
3HAD6M8: 6-methyl-3-hydroxy-octanoyl-ACP hydro-lyase | 6-methyl-3-hydroxy-octanoyl-ACP -> 6-methyl-trans-oct-2-enoyl-ACP + H2O | cytosol | 4.2.1.59 | - | -
EAR6M8x: 6-methyl-trans-oct-2-enoyl-ACPNAD+ oxidoreductase (A-specific) | 6-methyl-trans-oct-2-enoyl-ACP + H+ + NADH -> 6-methyl-octanoyl-ACP + NAD+ | cytosol | 1.3.1.9 | - | -
3OAS6M8: 6-methyl-octanoyl-ACPmalonyl-[acyl-carrier-protein] C-acyltransferase (decarboxylating) | 6-methyl-octanoyl-ACP + H+ + Malonyl-[acyl-carrier protein] -> 8-methyl-3-oxo-decanoyl-ACP + acyl carrier protein + CO2 | cytosol | 2.3.1.41 | g.2092.peg.2121 and (g.2092.peg.3499 or g.2092.peg.2356 or g.2092.peg.715) | -
3OAR8M10: 8-methyl-3-oxo-decanoyl-ACPNADP+ oxidoreductase | 8-methyl-3-oxo-decanoyl-ACP + H+ + NADPH <-> 8-methyl-3-hydroxy-decanoyl-ACP + NADP+ | cytosol | 1.1.1.100 | g.2092.peg.2574 or g.2092.peg.1979 or g.2092.peg.267 or g.2092.peg.2066 or g.2092.peg.3540 | -
3HAD8M10: 8-methyl-3-hydroxy-decanoyl-ACP hydro-lyase | 8-methyl-3-hydroxy-decanoyl-ACP -> 8-methyl-trans-dec-2-enoyl-ACP + H2O | cytosol | 4.2.1.59 | - | -
EAR8M10x: 8-methyl-trans-dec-2-enoyl-ACPNAD+ oxidoreductase (A-specific) | 8-methyl-trans-dec-2-enoyl-ACP + H+ + NADH -> 8-methyl-decanoyl-ACP + NAD+ | cytosol | 1.3.1.9 | - | -
3OAS8M10: 8-methyl-decanoyl-ACPmalonyl-[acyl-carrier-protein] C-acyltransferase (decarboxylating) | 8-methyl-decanoyl-ACP + H+ + Malonyl-[acyl-carrier protein] -> 10-methyl-3-oxo-dodecanoyl-ACP + acyl carrier protein + CO2 | cytosol | 2.3.1.41 | (g.2092.peg.715 or g.2092.peg.2356 or g.2092.peg.3499) and g.2092.peg.2121 | -
3OAR10M12: 10-methyl-3-oxo-dodecanoyl-ACPNADP+ oxidoreductase | 10-methyl-3-oxo-dodecanoyl-ACP + H+ + NADPH <-> 10-methyl-3-hydroxy-dodecanoyl-ACP + NADP+ | cytosol | 1.1.1.100 | g.2092.peg.1979 or g.2092.peg.267 or g.2092.peg.2574 or g.2092.peg.2066 or g.2092.peg.3540 | -
3HAD10M12: 10-methyl-3-hydroxy-dodecanoyl-ACP hydro-lyase | 10-methyl-3-hydroxy-dodecanoyl-ACP -> 10-methyl-trans-dodec-2-enoyl-ACP + H2O | cytosol | 4.2.1.59 | - | -
EAR10M12: 10mtddec2eACP[c][e]:nad[c]P+ oxidoreductase (A-specific) | 10-methyl-trans-dodec-2-enoyl-ACP + H+ + NADPH -> 10-methyl-dodecanoyl-ACP + NADP+ | cytosol | 1.3.1.10 | - | -
3OAS4M5: 4-methyl-pentanoyl-ACPmalonyl-[acyl-carrier-protein] C-acyltransferase (decarboxylating) | 4-methyl-pentanoyl-ACP + H+ + Malonyl-[acyl-carrier protein] -> 6-methyl-3-oxo-heptanoyl-ACP + acyl carrier protein + CO2 | cytosol | 2.3.1.41 | (g.2092.peg.2356 or g.2092.peg.3499 or g.2092.peg.715) and g.2092.peg.2121 | -
3OAR6M7: 6-methyl-3-oxo-heptanoyl-ACPNADP+ oxidoreductase | 6-methyl-3-oxo-heptanoyl-ACP + H+ + NADPH <-> 6-methyl-3-hydroxy-heptanoyl-ACP + NADP+ | cytosol | 1.1.1.100 | g.2092.peg.3540 or g.2092.peg.2066 or g.2092.peg.267 or g.2092.peg.1979 or g.2092.peg.2574 | -
3OAS60: 3-oxoacyl-[acyl-carrier-protein] synthase (n-C6:0) | Butyryl-ACP (n-C4:0ACP) + H+ + Malonyl-[acyl-carrier protein] -> 3-Oxohexanoyl-[acyl-carrier protein] + acyl carrier protein + CO2 | cytosol | 2.3.1.41 | ((g.2092.peg.2356 or g.2092.peg.3499 or g.2092.peg.715) and g.2092.peg.2121) or g.2092.peg.1152 | -
3OAR60: 3-oxoacyl-[acyl-carrier-protein] reductase (n-C6:0) | 3-Oxohexanoyl-[acyl-carrier protein] + H+ + NADPH <-> (R)-3-Hydroxyhexanoyl-[acyl-carrier protein] + NADP+ | cytosol | 1.1.1.100 | g.2092.peg.3540 or g.2092.peg.2066 or g.2092.peg.267 or g.2092.peg.1979 or g.2092.peg.2574 | -
3HAD60: 3-hydroxyacyl-[acyl-carrier-protein] dehydratase (n-C6:0) | (R)-3-Hydroxyhexanoyl-[acyl-carrier protein] -> H2O + trans-Hex-2-enoyl-[acyl-carrier protein] | cytosol | 4.2.1.59 | g.2092.peg.3319 | -
3OAS6M7: 6-methyl-heptanoyl-ACPmalonyl-[acyl-carrier-protein] C-acyltransferase (decarboxylating) | 6-methyl-heptanoyl-ACP + H+ + Malonyl-[acyl-carrier protein] -> 8-methyl-3-oxo-nonanoyl-ACP + acyl carrier protein + CO2 | cytosol | 2.3.1.41 | g.2092.peg.2121 and (g.2092.peg.715 or g.2092.peg.3499 or g.2092.peg.2356) | -
3OAR8M9: 8-methyl-3-oxo-nonanoyl-ACPNADP+ oxidoreductase | 8-methyl-3-oxo-nonanoyl-ACP + H+ + NADPH <-> 8-methyl-3-hydroxy-nonanoyl-ACP + NADP+ | cytosol | 1.1.1.100 | g.2092.peg.2574 or g.2092.peg.267 or g.2092.peg.1979 or g.2092.peg.3540 or g.2092.peg.2066 | -
3OAS80: 3-oxoacyl-[acyl-carrier-protein] synthase (n-C8:0) | H+ + Hexanoyl-ACP (n-C6:0ACP) + Malonyl-[acyl-carrier protein] -> 3-Oxooctanoyl-[acyl-carrier protein] + acyl carrier protein + CO2 | cytosol | 2.3.1.41 | ((g.2092.peg.2356 or g.2092.peg.3499 or g.2092.peg.715) and g.2092.peg.2121) or g.2092.peg.1152 | -
3OAR80: 3-oxoacyl-[acyl-carrier-protein] reductase (n-C8:0) | 3-Oxooctanoyl-[acyl-carrier protein] + H+ + NADPH <-> (R)-3-Hydroxyoctanoyl-[acyl-carrier protein] + NADP+ | cytosol | 1.1.1.100 | g.2092.peg.2574 or g.2092.peg.267 or g.2092.peg.1979 or g.2092.peg.3540 or g.2092.peg.2066 | -
3HAD80: 3-hydroxyacyl-[acyl-carrier-protein] dehydratase (n-C8:0) | (R)-3-Hydroxyoctanoyl-[acyl-carrier protein] -> H2O + trans-Oct-2-enoyl-[acyl-carrier protein] | cytosol | 4.2.1.59 | g.2092.peg.3319 | -
3OAS8M9: 8-methyl-nonanoyl-ACPmalonyl-[acyl-carrier-protein] C-acyltransferase (decarboxylating) | 8-methyl-nonanoyl-ACP + H+ + Malonyl-[acyl-carrier protein] -> 10-methyl-3-oxo-undecanoyl-ACP + acyl carrier protein + CO2 | cytosol | 2.3.1.41 | g.2092.peg.2121 and (g.2092.peg.715 or g.2092.peg.3499 or g.2092.peg.2356) | -
3OAR10M11: 10-methyl-3-oxo-undecanoyl-ACPNADP+ oxidoreductase | 10-methyl-3-oxo-undecanoyl-ACP + H+ + NADPH <-> 10-methyl-3-hydroxy-undecanoyl-ACP + NADP+ | cytosol | 1.1.1.100 | g.2092.peg.2574 or g.2092.peg.267 or g.2092.peg.1979 or g.2092.peg.3540 or g.2092.peg.2066 | -
KAS14: beta-ketoacyl-ACP synthase | Acetyl-ACP + H+ + Malonyl-[acyl-carrier protein] -> acyl carrier protein + Acetoacetyl-ACP + CO2 | cytosol | 2.3.1.41 | (g.2092.peg.2121 and (g.2092.peg.3499 or g.2092.peg.2356 or g.2092.peg.715)) or g.2092.peg.1152 | -
3OAR40: 3-oxoacyl-[acyl-carrier-protein] reductase (n-C4:0) | Acetoacetyl-ACP + H+ + NADPH <-> (3R)-3-Hydroxyacyl-[acyl-carrier protein] + NADP+ | cytosol | 1.1.1.100 | g.2092.peg.2066 or g.2092.peg.3540 or g.2092.peg.2574 or g.2092.peg.1979 or g.2092.peg.267 | -
3HAD40: 3-hydroxyacyl-[acyl-carrier-protein] dehydratase (n-C4:0) | (3R)-3-Hydroxyacyl-[acyl-carrier protein] -> But-2-enoyl-[acyl-carrier protein] + H2O | cytosol | 4.2.1.59 | g.2092.peg.3319 | -
ECOAH12: 3-hydroxyacyl-CoA dehydratase (3-hydroxyisobutyryl-CoA) | 2-Methylprop-2-enoyl-CoA + H2O -> (S)-3-Hydroxyisobutyryl-CoA | cytosol | 4.2.1.17 | g.2092.peg.1392 or g.2092.peg.639 | -
ECOAH9: 2-Methylprop-2-enoyl-CoA (2-Methylbut-2-enoyl-CoA) | 2-methylcrotonoyl-CoA(4-) + H2O <-> (2S,3S)-3-hydroxy-2-methylbutanoyl-CoA(4-) | cytosol | 4.2.1.17 | g.2092.peg.1392 or g.2092.peg.639 | -
HACD9: 3-hydroxyacyl-CoA dehydrogenase (2-Methylacetoacetyl-CoA) | (2S,3S)-3-hydroxy-2-methylbutanoyl-CoA(4-) + NAD+ <-> 2-methylacetoacetyl-CoA(4-) + H+ + NADH | cytosol | 1.1.1.35 | (unknown gene and (g.2092.peg.1392 or g.2092.peg.639)) or (g.2092.peg.1392 or g.2092.peg.639) | -
FACOAL140: fatty-acid--CoA ligase (tetradecanoate) | ATP + CoA + tetradecanoate (n-C14:0) <-> AMP + Diphosphate + Tetradecanoyl-CoA (n-C14:0CoA) | cytosol | - | g.2092.peg.1570 or g.2092.peg.3411 or g.2092.peg.2328 | -
FACOAL160i: C160 Fatty Acid Activation | ATP + CoA + Hexadecanoate (n-C16:0) -> AMP + Palmitoyl-CoA (n-C16:0CoA) + Diphosphate | cytosol | 6.2.1.3 | g.2092.peg.1570 or g.2092.peg.3411 or g.2092.peg.2328 | -
FACOAL161: Fatty-Acid- Coenzyme A Ligase (Hexadecenoate) | ATP + CoA + Hexadecenoate (n-C16:1) <-> AMP + Hexadecenoyl-CoA (n-C16:1CoA) + Diphosphate | cytosol | - | g.2092.peg.1570 or g.2092.peg.2328 or g.2092.peg.3411 | -
FACOAL180i: C180 Fatty Acid Activation | ATP + CoA + octadecanoate (n-C18:0) -> AMP + Diphosphate + Stearoyl-CoA (n-C18:0CoA) | cytosol | 6.2.1.3 | g.2092.peg.1570 or g.2092.peg.2328 or g.2092.peg.3411 | -
FACOAL181i: C181 Fatty Acid Activation | ATP + CoA + octadecenoate (n-C18:1) -> AMP + Octadecenoyl-CoA (n-C18:1CoA) + Diphosphate | cytosol | 6.2.1.3 | g.2092.peg.3411 or g.2092.peg.2328 or g.2092.peg.1570 | -
FACOALAI15: fatty-acid--CoA ligase (ANTEISO15) | ATP + CoA + Fatty acid (Anteiso-C15:0) <-> fa4coa,Anteiso-C15:0 CoA Anteisopentadecanoyl-CoA + AMP + Diphosphate | cytosol | 6.2.1.3 | g.2092.peg.2328 or g.2092.peg.3411 or g.2092.peg.1570 | -
FACOALAI17: fatty-acid--CoA ligase (ANTEISO17) | ATP + CoA + Fatty acid (Anteiso-C17:0) <-> fa12coa,Anteiso-C17:0 CoA Anteisoheptadecanoyl-CoA + AMP + Diphosphate | cytosol | 6.2.1.3 | g.2092.peg.3411 or g.2092.peg.2328 or g.2092.peg.1570 | -
FACOALI14: fatty-acid--CoA ligase (ISO14) | ATP + CoA + Fatty acid (Iso-C14:0) <-> AMP + fa1coa,Iso-C14:0 CoA Isotetradecanoyl-CoA + Diphosphate | cytosol | 6.2.1.3 | g.2092.peg.1570 or g.2092.peg.3411 or g.2092.peg.2328 | -
FACOALI15: fatty-acid--CoA ligase (ISO15) | ATP + CoA + Fatty acid (Iso-C15:0) <-> AMP + fa3coa,Iso-C15:0 CoA Isopentadecanoyl-CoA + Diphosphate | cytosol | 6.2.1.3 | g.2092.peg.1570 or g.2092.peg.2328 or g.2092.peg.3411 | -
FACOALI16: fatty-acid--CoA ligase (ISO16) | ATP + CoA + Fatty acid (iso-C16:0) <-> AMP + fa6coa,Iso-C16:0 CoA Isohexadecanoyl-CoA + Diphosphate | cytosol | 6.2.1.3 | g.2092.peg.3411 or g.2092.peg.2328 or g.2092.peg.1570 | -
FACOALI17: fatty-acid--CoA ligase (ISO17) | ATP + CoA + Fatty acid (Iso-C17:0) <-> AMP + fa11coa, Iso-C17:0 CoA Isoheptadecanoyl-CoA + Diphosphate | cytosol | 6.2.1.3 | g.2092.peg.1570 or g.2092.peg.2328 or g.2092.peg.3411 | -
HACD1: 3-hydroxyacyl-CoA dehydrogenase (acetoacetyl-CoA) | Acetoacetyl-CoA + H+ + NADH <-> (S)-3-hydroxybutanoyl-CoA(4-) + NAD+ | cytosol | 1.1.1.35 | ((g.2092.peg.639 or g.2092.peg.1392) and unknown gene) or (g.2092.peg.639 or g.2092.peg.1392) | -
ECOAH1: 3-hydroxyacyl-CoA dehydratase (3-hydroxybutanoyl-CoA) | (S)-3-hydroxybutanoyl-CoA(4-) <-> crotonoyl-CoA(4-) + H2O | cytosol | 4.2.1.17 | g.2092.peg.639 or g.2092.peg.1392 | -
HACD2: 3-hydroxyacyl-CoA dehydrogenase (3-oxohexanoyl-CoA) | 3-Oxohexanoyl-CoA + H+ + NADH <-> (S)-3-Hydroxyhexanoyl-CoA + NAD+ | cytosol | 1.1.1.35 | ((g.2092.peg.1392 or g.2092.peg.639) and unknown gene) or (g.2092.peg.639 or g.2092.peg.1392) | -
HACD3: 3-hydroxyacyl-CoA dehydrogenase (3-oxooctanoyl-CoA) | 3-Oxooctanoyl-CoA + H+ + NADH <-> (S)-3-Hydroxyoctanoyl-CoA + NAD+ | cytosol | 1.1.1.35 | (unknown gene and (g.2092.peg.1392 or g.2092.peg.639)) or (g.2092.peg.639 or g.2092.peg.1392) | -
ECOAH3: 3-hydroxyacyl-CoA dehydratase (3-hydroxyoctanoyl-CoA) | (S)-3-Hydroxyoctanoyl-CoA <-> H2O + trans-Oct-2-enoyl-CoA | cytosol | 4.2.1.17 | g.2092.peg.639 or g.2092.peg.1392 | -
ACOAD3rev: acyl-CoA dehydrogenase (octanoyl-CoA), reversed | H+ + NADH + trans-Oct-2-enoyl-CoA -> NAD+ + Octanoyl-CoA (n-C8:0CoA) | cytosol | 1.3.8.7, 1.3.8.8 | g.2092.peg.2319 | -
HACD4: 3-hydroxyacyl-CoA dehydrogenase (3-oxodecanoyl-CoA) | 3-Oxodecanoyl-CoA + H+ + NADH <-> (S)-3-Hydroxydecanoyl-CoA + NAD+ | cytosol | 1.1.1.35 | (unknown gene and (g.2092.peg.639 or g.2092.peg.1392)) or (g.2092.peg.1392 or g.2092.peg.639) | -
ECOAH4: 3-hydroxyacyl-CoA dehydratase (3-hydroxydecanoyl-CoA) | (S)-3-Hydroxydecanoyl-CoA <-> trans-Dec-2-enoyl-CoA + H2O | cytosol | 4.2.1.17 | g.2092.peg.639 or g.2092.peg.1392 | -
ACOAD4rev: acyl-CoA dehydrogenase (decanoyl-CoA), reversed | trans-Dec-2-enoyl-CoA + H+ + NADH -> Decanoyl-CoA (n-C10:0CoA) + NAD+ | cytosol | 1.3.8.7, 1.3.8.8 | g.2092.peg.2319 | -
HACD5: 3-hydroxyacyl-CoA dehydrogenase (3-oxododecanoyl-CoA) | 3-Oxododecanoyl-CoA + H+ + NADH <-> (S)-3-Hydroxydodecanoyl-CoA + NAD+ | cytosol | 1.1.1.35 | (unknown gene and (g.2092.peg.639 or g.2092.peg.1392)) or (g.2092.peg.1392 or g.2092.peg.639) | -
ECOAH5: 3-hydroxyacyl-CoA dehydratase (3-hydroxydodecanoyl-CoA) | (S)-3-Hydroxydodecanoyl-CoA <-> trans-Dodec-2-enoyl-CoA + H2O | cytosol | 4.2.1.17 | g.2092.peg.1392 or g.2092.peg.639 | -
ACOAD5rev: acyl-CoA dehydrogenase (dodecanoyl-CoA), reversed | trans-Dodec-2-enoyl-CoA + H+ + NADH -> Dodecanoyl-CoA (n-C12:0CoA) + NAD+ | cytosol | 1.3.8.7, 1.3.8.8 | g.2092.peg.2319 | -
HACD6: 3-hydroxyacyl-CoA dehydrogenase (3-oxotetradecanoyl-CoA) | 3-Oxotetradecanoyl-CoA + H+ + NADH <-> (S)-3-Hydroxytetradecanoyl-CoA + NAD+ | cytosol | 1.1.1.35 | (unknown gene and (g.2092.peg.1392 or g.2092.peg.639)) or (g.2092.peg.639 or g.2092.peg.1392) | -
ECOAH6: 3-hydroxyacyl-CoA dehydratase (3-hydroxytetradecanoyl-CoA) | (S)-3-Hydroxytetradecanoyl-CoA <-> H2O + trans-Tetradec-2-enoyl-CoA | cytosol | 4.2.1.17 | g.2092.peg.1392 or g.2092.peg.639 | -
ACOAD6rev: acyl-CoA dehydrogenase (tetradecanoyl-CoA), reversed | H+ + NADH + trans-Tetradec-2-enoyl-CoA -> NAD+ + Tetradecanoyl-CoA (n-C14:0CoA) | cytosol | 1.3.8.7, 1.3.8.8 | g.2092.peg.2319 | -
HACD7: 3-hydroxyacyl-CoA dehydrogenase (3-oxohexadecanoyl-CoA) | 3-oxopalmitoyl-CoA(4-) + H+ + NADH <-> (S)-3-Hydroxyhexadecanoyl-CoA + NAD+ | cytosol | 1.1.1.35 | (unknown gene and (g.2092.peg.639 or g.2092.peg.1392)) or (g.2092.peg.1392 or g.2092.peg.639) | -
ECOAH7: 3-hydroxyacyl-CoA dehydratase (3-hydroxyhexadecanoyl-CoA) | (S)-3-Hydroxyhexadecanoyl-CoA <-> H2O + trans-Hexadec-2-enoyl-CoA | cytosol | 4.2.1.17 | g.2092.peg.639 or g.2092.peg.1392 | -
ACOAD7i: acyl-CoA dehydrogenase (hexadecanoyl-CoA), irreversible | H+ + trans-Hexadec-2-enoyl-CoA + NADH -> NAD+ + Palmitoyl-CoA (n-C16:0CoA) | cytosol | 1.3.8.7, 1.3.8.8 | g.2092.peg.2319 | -
HADPCOADH3: 3-hydroxyadipyl-CoA dehydrogenase (NADH) | (3S)-3-Hydroxyadipyl-CoA + NAD+ -> H+ + NADH + 3-Oxoadipyl-CoA | cytosol | 1.1.1.35 | ((g.2092.peg.639 or g.2092.peg.1392) and unknown gene) or (g.2092.peg.639 or g.2092.peg.1392) | -